One subsystem of EMBL GEMs Chryseobacterium soli DSM 19298, a genome-scale metabolic model of Chryseobacterium soli DSM 19298: 47 reactions and 27 genes.
The model file names no subsystems; reactions are grouped by the subsystem or pathway that their identifiers have in BiGG, VMH, KEGG or MetaCyc, so a group may be only a fragment of its pathway.

- 3-Oxododecanoyl-CoA + CoA -> Acetyl-CoA + Decanoyl-CoA (n-C10:0CoA) in the cytosol. Acetyl-CoA C-acyltransferase (decanoyl-CoA) (r) (EC 2.3.1.9), encoded by WP_034709782.1 or WP_034714561.1 or WP_034714643.1.
- 2 Acetyl-CoA <-> Acetoacetyl-CoA + CoA in the cytosol. Acetyl-CoA C-acetyltransferase (EC 2.3.1.9), encoded by WP_034709782.1 or WP_034711398.1 or WP_034712713.1 or WP_034714561.1 or WP_034714643.1.
- Acetoacetyl-CoA + H+ + NADH <-> (S)-3-Hydroxybutanoyl-CoA + NAD+ in the cytosol. 3-hydroxyacyl-CoA dehydrogenase (acetoacetyl-CoA) (EC 1.1.1.35), encoded by WP_034711773.1.
- (S)-3-Hydroxybutanoyl-CoA <-> Crotonoyl-CoA + H2O in the cytosol. 3-hydroxyacyl-CoA dehydratase (3-hydroxybutanoyl-CoA) (EC 4.2.1.55), encoded by WP_034709371.1.
- Butanoyl-CoA + FAD <-> Crotonoyl-CoA + FADH2 in the cytosol. Acyl-CoA dehydrogenase (butanoyl-CoA) (EC 1.3.99.3), encoded by WP_034711031.1.
- Acetoacetyl-CoA + CoA -> 2 Acetyl-CoA in the cytosol. 3-ketoacyl-CoA thiolase (EC 2.3.1.9), encoded by WP_034709782.1.
- Acetyl-CoA + Butanoyl-CoA <-> 3-Oxohexanoyl-CoA + CoA in the cytosol. Acetyl-CoA C-acyltransferase (butanoyl-CoA) (r) (EC 2.3.1.9), encoded by WP_034709782.1 or WP_034714561.1 or WP_034714643.1.
- 3-Oxohexanoyl-CoA + H+ + NADH <-> (S)-3-Hydroxyhexanoyl-CoA + NAD+ in the cytosol. 3-hydroxyacyl-CoA dehydrogenase (3-oxohexanoyl-CoA) (EC 1.1.1.35), encoded by WP_034711773.1 or WP_034714647.1.
- (S)-3-Hydroxyhexanoyl-CoA <-> H2O + Trans-Hex-2-enoyl-CoA in the cytosol. 3-hydroxyacyl-CoA dehydratase (3-hydroxyhexanoyl-CoA) (EC 4.2.1.74), encoded by WP_034709371.1.
- FAD + Hexanoyl-CoA (n-C6:0CoA) <-> FADH2 + Trans-Hex-2-enoyl-CoA in the cytosol. Acyl-CoA dehydrogenase (hexanoyl-CoA) (EC 1.3.99.3), encoded by WP_034711031.1.
- Acetyl-CoA + Hexanoyl-CoA (n-C6:0CoA) <-> 3-Oxooctanoyl-CoA + CoA in the cytosol. Acetyl-CoA C-acyltransferase (hexanoyl-CoA) (r) (EC 2.3.1.9), encoded by WP_034709782.1 or WP_034714561.1 or WP_034714643.1.
- 3-Oxooctanoyl-CoA + H+ + NADH <-> (S)-3-Hydroxyoctanoyl-CoA + NAD+ in the cytosol. 3-hydroxyacyl-CoA dehydrogenase (3-oxooctanoyl-CoA) (EC 1.1.1.35), encoded by WP_034711773.1 or WP_034714647.1.
- (S)-3-Hydroxyoctanoyl-CoA <-> H2O + Trans-Oct-2-enoyl-CoA in the cytosol. 3-hydroxyacyl-CoA dehydratase (3-hydroxyoctanoyl-CoA) (EC 4.2.1.74), encoded by WP_034709371.1.
- FAD + Octanoyl-CoA (n-C8:0CoA) <-> FADH2 + Trans-Oct-2-enoyl-CoA in the cytosol. Acyl-CoA dehydrogenase (octanoyl-CoA) (EC 1.3.99.3), encoded by WP_034711031.1.
- Acetyl-CoA + Octanoyl-CoA (n-C8:0CoA) <-> 3-Oxodecanoyl-CoA + CoA in the cytosol. Acetyl-CoA C-acyltransferase (octanoyl-CoA) (r) (EC 2.3.1.9), encoded by WP_034709782.1 or WP_034714561.1 or WP_034714643.1.
- 3-Oxodecanoyl-CoA + H+ + NADH <-> (S)-3-Hydroxydecanoyl-CoA + NAD+ in the cytosol. 3-hydroxyacyl-CoA dehydrogenase (3-oxodecanoyl-CoA) (EC 1.1.1.35), encoded by WP_034711773.1 or WP_034714647.1.
- (S)-3-Hydroxydecanoyl-CoA <-> Trans-Dec-2-enoyl-CoA + H2O in the cytosol. 3-hydroxyacyl-CoA dehydratase (3-hydroxydecanoyl-CoA) (EC 4.2.1.74), encoded by WP_034709371.1.
- Decanoyl-CoA (n-C10:0CoA) + FAD <-> Trans-Dec-2-enoyl-CoA + FADH2 in the cytosol. Acyl-CoA dehydrogenase (decanoyl-CoA) (EC 1.3.99.3), encoded by WP_034711031.1.
- Acetyl-CoA + Dodecanoyl-CoA (n-C12:0CoA) <-> 3-Oxotetradecanoyl-CoA + CoA in the cytosol. Acetyl-CoA C-acyltransferase (dodecanoyl-CoA) (r) (EC 2.3.1.9), encoded by WP_034709782.1 or WP_034714561.1 or WP_034714643.1.
- 3-Oxotetradecanoyl-CoA + H+ + NADH <-> (S)-3-Hydroxytetradecanoyl-CoA + NAD+ in the cytosol. 3-hydroxyacyl-CoA dehydrogenase (3-oxotetradecanoyl-CoA) (EC 1.1.1.35), encoded by WP_034711773.1 or WP_034714647.1.
- (S)-3-Hydroxytetradecanoyl-CoA <-> H2O + Trans-Tetradec-2-enoyl-CoA in the cytosol. 3-hydroxyacyl-CoA dehydratase (3-hydroxytetradecanoyl-CoA) (EC 4.2.1.74), encoded by WP_034709371.1.
- FAD + Tetradecanoyl-CoA (n-C14:0CoA) <-> FADH2 + Trans-Tetradec-2-enoyl-CoA in the cytosol. Acyl-CoA dehydrogenase (tetradecanoyl-CoA) (EC 1.3.99.3), encoded by WP_034711031.1.
- Tetradecenoyl-CoA (n-C14:1CoA) <-> Trans-Tetradec-2-enoyl-CoA in the cytosol. 3-cis-2-trans-enoyl-CoA isomerase (EC 5.3.3.8), encoded by WP_034709371.1.
- Acetyl-CoA + Tetradecanoyl-CoA (n-C14:0CoA) <-> 3-Oxohexadecanoyl-CoA + CoA in the cytosol. Acetyl-CoA C-acyltransferase (tetradecanoyl-CoA) (r) (EC 2.3.1.9), encoded by WP_034709782.1 or WP_034714561.1 or WP_034714643.1.
- 3-Oxohexadecanoyl-CoA + H+ + NADH <-> (S)-3-Hydroxyhexadecanoyl-CoA + NAD+ in the cytosol. 3-hydroxyacyl-CoA dehydrogenase (3-oxohexadecanoyl-CoA) (EC 1.1.1.35), encoded by WP_034711773.1 or WP_034714647.1.
- (S)-3-Hydroxyhexadecanoyl-CoA <-> H2O + Trans-Hexadec-2-enoyl-CoA in the cytosol. 3-hydroxyacyl-CoA dehydratase (3-hydroxyhexadecanoyl-CoA) (EC 4.2.1.74), encoded by WP_034709371.1.
- FAD + Palmitoyl-CoA (n-C16:0CoA) <-> FADH2 + Trans-Hexadec-2-enoyl-CoA in the cytosol. Acyl-CoA dehydrogenase (hexadecanoyl-CoA) (EC 1.3.99.3), encoded by WP_034711031.1.
- Hexadecenoyl-CoA (n-C16:1CoA) <-> Trans-Hexadec-2-enoyl-CoA in the cytosol. 3-cis-2-trans-enoyl-CoA isomerase (EC 5.3.3.8), encoded by WP_034709371.1.
- 3-Oxooctadecanoyl-CoA + CoA <-> Acetyl-CoA + Palmitoyl-CoA (n-C16:0CoA) in the cytosol. Acetyl-CoA acyltransferase (hexadecanoyl-CoA), (r), encoded by WP_034709782.1 or WP_034714561.1.
- Acetyl-CoA + ATP + Bicarbonate -> ADP + H+ + Malonyl-CoA + Phosphate in the cytosol. Acetyl-CoA carboxylase (EC 6.4.1.2), encoded by WP_034708888.1 and WP_034714213.1 and WP_034714238.1 and WP_034714240.1.
- Acyl carrier protein + Malonyl-CoA <-> CoA + Malonyl-[acyl-carrier protein] in the cytosol. Malonyl-CoA-ACP transacylase (EC 2.3.1.86), encoded by WP_034708353.1 or (WP_002976354.1 and WP_034708353.1).
- Acetyl-ACP + H+ + Malonyl-[acyl-carrier protein] -> Acyl carrier protein + Acetoacetyl-ACP + CO2 in the cytosol. Beta-ketoacyl-ACP synthase (EC 2.3.1.86), encoded by WP_034708406.1 or WP_034708570.1 or WP_034709397.1 or WP_034709420.1 or WP_034709433.1 or WP_034713997.1 or WP_034714367.1 or (WP_034708570.1 and WP_034714614.1).
- Acyl carrier protein + Acetyl-CoA <-> Acetyl-ACP + CoA in the cytosol. Acetyl-CoA ACP transacylase (EC 2.3.1.86), encoded by WP_034708406.1 or WP_034709397.1 or WP_034709420.1 or WP_034713997.1 or WP_034714367.1 or WP_034714614.1 or (WP_002976354.1 and WP_034713997.1).
- Acetyl-CoA + H+ + Malonyl-[acyl-carrier protein] -> Acetoacetyl-ACP + CO2 + CoA in the cytosol. Beta-ketoacyl-ACP synthase (2) (EC 2.3.1.180), encoded by WP_034708406.1 or WP_034709420.1 or WP_034709433.1 or WP_034713997.1 or WP_034714367.1 or (WP_034708570.1 and WP_034714614.1).
- Dodecanoyl-ACP (n-C12:0ACP) + 2 H+ + Malonyl-[acyl-carrier protein] + NADPH -> (R)-3-Hydroxytetradecanoyl-[acyl-carrier protein] + Acyl carrier protein + CO2 + NADP+ in the cytosol. 3-hydroxy-myristoyl-ACP synthesis, encoded by (WP_034708967.1 and WP_034709397.1) or (WP_034708967.1 and WP_034714367.1) or (WP_034708570.1 and WP_034708967.1 and WP_034714614.1) or (WP_034708570.1 and WP_034710159.1 and WP_034714614.1) or (WP_034708570.1 and WP_034714600.1 and WP_034714614.1).
- H+ + Malonyl-[acyl-carrier protein] -> Acetyl-ACP + CO2 in the cytosol. Malonyl-ACP decarboxylase (EC 4.1.1.87), encoded by WP_034708406.1 or WP_034708570.1 or WP_034709397.1 or WP_034709420.1 or WP_034713997.1 or WP_034714367.1.
- Dodecanoyl-CoA (n-C12:0CoA) + FAD -> Trans-Dodec-2-enoyl-CoA + FADH2 in the cytosol. Acyl-CoA dehydrogenase (dodecanoyl-CoA) (EC 1.3.99.3), encoded by WP_034711031.1.
- (S)-3-Hydroxydodecanoyl-CoA <-> Trans-Dodec-2-enoyl-CoA + H2O in the cytosol. 3-hydroxyacyl-CoA dehydratase (3-hydroxydodecanoyl-CoA) (EC 4.2.1.74), encoded by WP_034709371.1.
- FAD + Stearoyl-CoA (n-C18:0CoA) <-> FADH2 + Trans-Octadec-2-enoyl-CoA in the cytosol. Acyl-CoA dehydrogenase (octadecanoyl-CoA), encoded by WP_034711031.1.
- Octadecenoyl-CoA (n-C18:1CoA) <-> Trans-Octadec-2-enoyl-CoA in the cytosol. 3-cis-2-trans-enoyl-CoA isomerase (EC 5.3.3.8), encoded by WP_034709371.1.
- (S)-3-Hydroxyoctadecanoyl-CoA <-> H2O + Trans-Octadec-2-enoyl-CoA in the cytosol. 3-hydroxyacyl-CoA dehydratase (3-hydroxyoctadecanoyl-CoA) (EC 4.2.1.134), encoded by WP_034709371.1.
- 3-Oxododecanoyl-CoA + H+ + NADH <-> (S)-3-Hydroxydodecanoyl-CoA + NAD+ in the cytosol. 3-hydroxyacyl-CoA dehydrogenase (3-oxododecanoyl-CoA) (EC 1.1.1.35), encoded by WP_034711773.1 or WP_034714647.1.
- 3-Oxooctadecanoyl-CoA + H+ + NADH <-> (S)-3-Hydroxyoctadecanoyl-CoA + NAD+ in the cytosol. 3-hydroxyacyl-CoA dehydrogenase (3-oxooctadecanoyl-CoA), peroxisomal (EC 1.1.1.35), encoded by WP_034711773.1.
- Glycerol 3-phosphate + 0.14 Cis-hexadec-9-enoyl-[acyl-carrier protein] (n-C16:1) + 0.04 Myristoyl-ACP (n-C14:0ACP) + Cis-octadec-11-enoyl-[acyl-carrier protein] (n-C18:1) + 0.72 Palmitoyl-ACP (n-C16:0ACP) + 0.1 Cis-tetradec-7-enoyl-[acyl-carrier protein] (n-C14:1) -> 2 Acyl carrier protein + 0.02 Phosphatidate (E.coli) in the cytosol. Phosphatidic acid synthase (Ecoli), no gene assigned.
- CTP + H+ + 0.02 Phosphatidate (E.coli) <-> Diphosphate + 0.02 CDPdiacylglycerol (E coli) in the cytosol. CDP-Diacylglycerol synthetase (Ecoli), encoded by WP_034708528.1.
- Glycerol 3-phosphate + 0.02 CDPdiacylglycerol (E coli) <-> CMP + H+ + 0.02 Phosphatidylglycerophosphate (Ecoli) in the cytosol. Phosphatidylglycerol synthase (Ecoli), no gene assigned.
- H2O + 0.02 Phosphatidylglycerophosphate (Ecoli) -> Phosphate + 0.02 Phosphatidylglycerol (Ecoli) in the cytosol. Phosphatidylglycerol phosphate phosphatase (Ecoli) (EC 3.1.3.27), no gene assigned.

Genes: WP_034709782.1, WP_034711398.1, WP_034712713.1, WP_034714561.1, WP_034714643.1, WP_034708888.1, WP_034714213.1, WP_034714238.1, WP_034714240.1, WP_034711031.1, WP_034708406.1, WP_034709397.1, WP_034709420.1, WP_034713997.1, WP_034714367.1, WP_034714614.1, WP_002976354.1, WP_034709371.1, WP_034708528.1, WP_034711773.1, WP_034714647.1, WP_034708570.1, WP_034709433.1, WP_034708967.1, WP_034710159.1, WP_034714600.1, WP_034708353.1

Subsystem: Membrane Lipid Metabolism